A KEGG organism pathway
Organism: Legionella clemsonensis (Prokaryotes > Bacteria > other Gammaproteobacteria > Legionella)
The steps and any description are KEGG's general ones. This genome's genes are matched to them by orthology.

[Reactions]
- O-Acetyl-L-serine + Hydrogen sulfide => L-Cysteine. O-Acetyl-L-serine + Hydrogen sulfide <=> L-Cysteine + Acetate (R00897, EC 2.5.1.47). Catalysed by cysteine synthase: cysK (clem_00670).
- 3'-Phosphoadenylyl sulfate => Adenylyl sulfate. 3'-Phosphoadenylyl sulfate + H2O <=> Adenylyl sulfate + Orthophosphate (R00508, EC 3.1.3.7). Catalysed by 3'(2'), 5'-bisphosphate nucleotidase: cysQ (clem_05330).
- L-Homoserine => O-Succinyl-L-homoserine. Succinyl-CoA + L-Homoserine <=> CoA + O-Succinyl-L-homoserine (R01777, EC 2.3.1.46). Catalysed by homoserine O-acetyltransferase/O-succinyltransferase: metX (clem_02990).

Name of this pathway: Sulfur metabolism - Legionella clemsonensis
KEGG pathway lcd00920
Class: Metabolism > Energy metabolism
